Protein modification > phosphorylation > CMGC protein kinase superfamily > protein kinase (CLK/LAMMER)
Chenopodium quinoa, MapMan bin assignment (PLAZA 5.0)

Identifier: 18.4.3.2
Parent bin: Protein modification > phosphorylation > CMGC protein kinase superfamily

Genes assigned to this bin (6):
AUR62022127, AUR62025796, LOC110687830, LOC110709780, LOC110710080, LOC110712353
